L-isoleucine biosynthesis in Corynebacterium uterequi

Class: Amino-acid biosynthesis. Proteins placed by automatic annotation (unreviewed entries).

Sub-pathway: 2-oxobutanoate from L-threonine
Step 1 of 1: threonine ammonia-lyase (EC 4.3.1.19). Genes: ilvA (CUTER_07225, A0A0G3HDP6)
  L-threonine = 2-oxobutanoate + NH4(+) [RHEA:22108]

Sub-pathway: L-isoleucine from 2-oxobutanoate
Step 1 of 4: acetolactate synthase (EC 2.2.1.6). Genes: ilvB (CUTER_04720, A0A0G3HCC5), ilvH (CUTER_04725, A0A0G3HDZ5)
  2 pyruvate + H(+) = (2S)-2-acetolactate + CO2 [RHEA:25249]
Step 2 of 4: ketol-acid reductoisomerase (NADP(+)) (EC 1.1.1.86); ketol-acid reductoisomerase [NAD(P)(+)] (EC 1.1.1.383). Genes: ilvC (CUTER_04730, A0A0G3HC32)
  (2R)-2,3-dihydroxy-3-methylbutanoate + NADP(+) = (2S)-2-acetolactate + NADPH + H(+) [RHEA:22068]
  (2R,3R)-2,3-dihydroxy-3-methylpentanoate + NADP(+) = (S)-2-ethyl-2-hydroxy-3-oxobutanoate + NADPH + H(+) [RHEA:13493]
Step 3 of 4: dihydroxy-acid dehydratase (EC 4.2.1.9). Genes: ilvD (CUTER_04705, A0A0G3HC27)
  (2R,3R)-2,3-dihydroxy-3-methylpentanoate = (S)-3-methyl-2-oxopentanoate + H2O [RHEA:27694]
  (2R)-2,3-dihydroxy-3-methylbutanoate = 3-methyl-2-oxobutanoate + H2O [RHEA:24809]
Step 4 of 4: branched-chain-amino-acid transaminase (EC 2.6.1.42). Genes: ilvE (CUTER_07560, A0A0G3HDQ8)
  L-isoleucine + 2-oxoglutarate = (S)-3-methyl-2-oxopentanoate + L-glutamate [RHEA:24801]
  L-leucine + 2-oxoglutarate = 4-methyl-2-oxopentanoate + L-glutamate [RHEA:18321]
  L-valine + 2-oxoglutarate = 3-methyl-2-oxobutanoate + L-glutamate [RHEA:24813]
